Organism: Daucus carota
Source: MapMan bin assignment (PLAZA 5.0)

Genes assigned to this bin (1):
- DCAR_020876

MapMan bin: Protein biosynthesis > ribosome biogenesis > rRNA biosynthesis > RNA helicase (ROK1)
Identifier: 17.1.1.6
Parent bin: Protein biosynthesis > ribosome biogenesis > rRNA biosynthesis
